EMBL GEMs Anabaena cylindrica PCC 7122: 4 hydroxyphenylacetate catabolism
Organism: Anabaena cylindrica PCC 7122
6 reactions and 1 gene.
The model file names no subsystems; reactions are grouped by the subsystem or pathway that their identifiers have in BiGG, VMH, KEGG or MetaCyc, so a group may be only a fragment of its pathway.

- FADH2 + O2 + 4-Hydroxyphenylacetate → FAD + H2O + 3-4-Dihydroxyphenylacetate in the cytosol. 4 hydroxyphenylacetate 3 monooxygenase FADH2 (EC 1.14.14.9), no gene assigned.
- O2 + 3-4-Dihydroxyphenylacetate → H+ + 2-Hydroxy-5-carboxymethylmuconate-Semialdehyde in the cytosol. 3 4 dihydroxyphenylacetate 2 3 dioxygenase (EC 1.13.11.15), encoded by WP_015215611.1.
- 5-Carboxymethyl-2-hydroxymuconate → 5-Carboxy-2-oxohept-3-enedioate in the cytosol. 5 carboxymethyl 2 hydroxymuconate delta isomerase (EC 5.3.3.10), no gene assigned.
- H+ + 5-Carboxy-2-oxohept-3-enedioate → CO2 + 2-Hydroxyhepta-2-4-dienedioate in the cytosol. 5 carboxy 2 oxohept 3 enedioate decarboxylation, no gene assigned.
- H2O + 2-Hydroxyhepta-2-4-dienedioate → 4-Hydroxy-2-ketopimelate in the cytosol. 2hh24dd hydratase, no gene assigned.
- 4-Hydroxy-2-ketopimelate → Pyruvate + Succinic semialdehyde in the cytosol. 4h2kpi Lyase (EC 4.1.2.52), no gene assigned.